L-lysine degradation via saccharopine pathway in Anolis carolinensis

Class: Amino-acid degradation. Proteins placed by automatic annotation (unreviewed entries).

Sub-pathway: glutaryl-CoA from L-lysine
Step 1 of 6: saccharopine dehydrogenase (NAD(+), L-glutamate-forming) (EC 1.5.1.9); saccharopine dehydrogenase (NADP(+), L-lysine-forming) (EC 1.5.1.8). Genes: aass (G1KFR3)
  L-saccharopine + NAD(+) + H2O = (S)-2-amino-6-oxohexanoate + L-glutamate + NADH + H(+) [RHEA:24520]
  L-saccharopine + NADP(+) + H2O = L-lysine + 2-oxoglutarate + NADPH + H(+) [RHEA:19373]

Not placed at a step:
Other members. Genes: dlst (G1KT20)
